Galactose metabolism - Orbus sturtevantii
KEGG pathway osv00052
Organism: Orbus sturtevantii (Prokaryotes > Bacteria > other Gammaproteobacteria > Orbus)
Derived from the reference map by orthology, which does not show that the pathway is active here.
Only part of this genome's gene assignments is listed here.
Class: Metabolism > Carbohydrate metabolism

Reactions:
  UDP-alpha-D-galactose <=> UDP-glucose. UDP-glucose <=> UDP-alpha-D-galactose (R00291, EC 5.1.3.2). Catalysed by UDP-glucose 4-epimerase: galE (RHO12_03920), galE (RHO12_05100).
  D-Tagatose 6-phosphate <=> D-Tagatose 1,6-bisphosphate. D-Tagatose 6-phosphate + ATP <=> D-Tagatose 1,6-bisphosphate + ADP (R03236, EC 2.7.1.11). Catalysed by 6-phosphofructokinase 1: pfkA (RHO12_08090).
  D-Tagatose 6-phosphate <=> D-Tagatose 1,6-bisphosphate. CTP + D-Tagatose 6-phosphate <=> CDP + D-Tagatose 1,6-bisphosphate (R03237, EC 2.7.1.11). Catalysed by 6-phosphofructokinase 1: pfkA.
  D-Tagatose 6-phosphate <=> D-Tagatose 1,6-bisphosphate. UTP + D-Tagatose 6-phosphate <=> UDP + D-Tagatose 1,6-bisphosphate (R03238, EC 2.7.1.11). Catalysed by 6-phosphofructokinase 1: pfkA.
  D-Tagatose 6-phosphate <=> D-Tagatose 1,6-bisphosphate. ITP + D-Tagatose 6-phosphate <=> IDP + D-Tagatose 1,6-bisphosphate (R03239, EC 2.7.1.11). Catalysed by 6-phosphofructokinase 1: pfkA.
  D-Glucose 1-phosphate <=> UDP-glucose. UTP + D-Glucose 1-phosphate <=> Diphosphate + UDP-glucose (R00289, EC 2.7.7.9). Catalysed by UTP--glucose-1-phosphate uridylyltransferase: galU (RHO12_05360).
  D-Glucose 1-phosphate <=> alpha-D-Glucose 6-phosphate (R00959, EC 5.4.2.2). Catalysed by phosphoglucomutase: pgm (RHO12_05520).

Modules complete in this genome:
  UDP-Galf biosynthesis, UDP-Glc => UDP-Galf (M01004)
